# Cellular respiration > oxidative phosphorylation

Organism: Schrenkiella parvula
Source: MapMan bin assignment (PLAZA 5.0)

Cellular respiration > oxidative phosphorylation > NADH dehydrogenase complex (50):
- Sp1g03460
- Sp1g12820
- Sp1g14840
- Sp1g17430
- Sp1g34390
- Sp1g36030
- Sp2g12300
- Sp2g13460
- Sp2g13760
- Sp2g18390
- Sp2g26590
- Sp2g29060
- Sp2g30220
- Sp3g02110
- Sp3g02140
- Sp3g05220
- Sp3g07060
- Sp3g10480
- Sp3g16520
- Sp3g25610
- Sp3g25870
- Sp3g25940
- Sp3g33600
- Sp4g10520
- Sp4g13950
- Sp4g15520
- Sp4g24480
- Sp4g28590
- Sp4g29630
- Sp5g00730
- Sp5g04900
- Sp5g13330
- Sp5g22300
- Sp5g31180
- Sp5g31350
- Sp5g34060
- Sp6g00620
- Sp6g02490
- Sp6g15000
- Sp6g25590
- Sp6g31830
- Sp6g34370
- Sp6g34890
- Sp7g15010
- Sp7g18580
- Sp7g25950
- Sp7g32480
- Sp7g35520
- SpUN1596_0010
- SpUn1854_0010

Cellular respiration > oxidative phosphorylation > alternative NAD(P)H dehydrogenase activities (12):
Sp1g05950, Sp1g28550, Sp2g27270, Sp3g20130, Sp3g20140, Sp5g08280, Sp6g03920, Sp6g20670, Sp6g27250, Sp6g34130, Sp7g19610, Sp7g26180

Cellular respiration > oxidative phosphorylation > cytochrome c reductase complex (16):
Sp5g09600, Sp1g13460, Sp4g23080, Sp6g37680, Sp4g18470, Sp3g01150, Sp4g05010, Sp3g09180, Sp6g37450, Sp7g30260, Sp7g01100, Sp1g38620, Sp3g14830, Sp3g25700, Sp6g30590, Sp2g16370

Cellular respiration > oxidative phosphorylation > cytochrome c (9):
Sp1g13540, Sp1g20320, Sp2g01250, Sp3g25540, Sp3g25620, Sp3g25740, Sp3g25860, Sp5g10480, Sp6g07410

Cellular respiration > oxidative phosphorylation > cytochrome c oxidase complex (25):
Sp7g26010 Sp3g25640 Sp3g07370 Sp1g28250 Sp6g17940 Sp2g00570 Sp7g11980 Sp6g19500 Sp4g28470 Sp5g01010 Sp5g35580 Sp5g14120 Sp3g16030 Sp3g25790 Sp7g36150 Sp2g25220 Sp1g01500 Sp3g13940 Sp3g13580 Sp7g35470 Sp5g24870 Sp1g35470 Sp2g24530 Sp1g19930 Sp4g29320

Cellular respiration > oxidative phosphorylation > ATP synthase complex (15):
- Sp1g06870
- Sp1g38290
- Sp2g11840
- Sp3g19200
- Sp4g15380
- Sp4g16400
- Sp4g18080
- Sp5g09960
- Sp5g15250
- Sp6g21320
- Sp6g30570
- Sp6g34190
- Sp7g01200
- Sp7g24210
- Sp7g27350

Identifier: 2.4
Parent bin: Cellular respiration
Child terms with annotated genes: Cellular respiration > oxidative phosphorylation > NADH dehydrogenase complex (50); Cellular respiration > oxidative phosphorylation > alternative NAD(P)H dehydrogenase activities (12); Cellular respiration > oxidative phosphorylation > cytochrome c reductase complex (16); Cellular respiration > oxidative phosphorylation > cytochrome c (9); Cellular respiration > oxidative phosphorylation > cytochrome c oxidase complex (25); Cellular respiration > oxidative phosphorylation > ATP synthase complex (15)
